Pathway: Citrate cycle (TCA cycle) - Erysipelothrix rhusiopathiae Fujisawa
KEGG pathway erh00020
Organism: Erysipelothrix rhusiopathiae Fujisawa (Prokaryotes > Bacteria > other Bacillota > Erysipelothrix)
Derived from the reference map by orthology, which does not show that the pathway is active here.
Class: Metabolism > Carbohydrate metabolism

Pyruvate oxidation, pyruvate => acetyl-CoA (module M00307, complete in this genome)
1. Pyruvate + Thiamin diphosphate => 2-(alpha-Hydroxyethyl)thiamine diphosphate. Pyruvate + Thiamin diphosphate <=> 2-(alpha-Hydroxyethyl)thiamine diphosphate + CO2 (R00014, EC 1.2.4.1). Catalysed by pyruvate dehydrogenase E1 component subunit alpha: pdhA.1 (ERH_0438), pdhA.2 (ERH_1410); pyruvate dehydrogenase E1 component subunit beta: pdhB.1 (ERH_0439), pdhB.2 (ERH_1409).
2. 2-(alpha-Hydroxyethyl)thiamine diphosphate + Enzyme N6-(lipoyl)lysine <=> [Dihydrolipoyllysine-residue acetyltransferase] S-acetyldihydrolipoyllysine + Thiamin diphosphate (R03270, EC 1.2.4.1). Catalysed by pyruvate dehydrogenase E1 component subunit alpha: pdhA.1, pdhA.2; pyruvate dehydrogenase E1 component subunit beta: pdhB.1, pdhB.2.
3. [Dihydrolipoyllysine-residue acetyltransferase] S-acetyldihydrolipoyllysine <=> Acetyl-CoA + Enzyme N6-(dihydrolipoyl)lysine. Acetyl-CoA + Enzyme N6-(dihydrolipoyl)lysine <=> CoA + [Dihydrolipoyllysine-residue acetyltransferase] S-acetyldihydrolipoyllysine (R02569, EC 2.3.1.12). Catalysed by pyruvate dehydrogenase E2 component (dihydrolipoyllysine-residue acetyltransferase): pdhC.1 (ERH_0440), pdhC.2 (ERH_1408).
* Alternative to steps 1-3: Pyruvate => Acetyl-CoA. Pyruvate + CoA + NAD+ <=> Acetyl-CoA + CO2 + NADH + H+ (R00209, EC 1.2.1.104). Catalysed by pyruvate dehydrogenase E1 component subunit alpha: pdhA.1, pdhA.2; pyruvate dehydrogenase E1 component subunit beta: pdhB.1, pdhB.2; dihydrolipoyl dehydrogenase: pdhD.1 (ERH_0441), pdhD.2 (ERH_1407); pyruvate dehydrogenase E2 component (dihydrolipoyllysine-residue acetyltransferase): pdhC.1, pdhC.2.
4. Enzyme N6-(dihydrolipoyl)lysine <=> Enzyme N6-(lipoyl)lysine. Enzyme N6-(dihydrolipoyl)lysine + NAD+ <=> Enzyme N6-(lipoyl)lysine + NADH + H+ (R07618, EC 1.8.1.4). Catalysed by dihydrolipoyl dehydrogenase: pdhD.1, pdhD.2.

Further reactions
* Fumarate <=> (S)-Malate. (S)-Malate <=> Fumarate + H2O (R01082, EC 4.2.1.2). Catalysed by fumarate hydratase, class II: fumC (ERH_0730).

Modules complete in this genome
* Pyruvate oxidation, pyruvate => acetyl-CoA (M00307)
